Clusters of the STRING functional association network
Organism: Coffea canephora
Each line gives the genes, then the name.

KATNA1, A0A068TRW2, A0A068TTI3, A0A068TWV1, A0A068U3J6, A0A068U465, A0A068U9W6, A0A068UC96, A0A068UCM9, A0A068UL69, A0A068V1G0, A0A068V8S0, A0A068V9N3, A0A068VEZ5, A0A068VIA9 -> Microtubule severing, and Major intrinsic protein
KATNA1, A0A068TTI3, A0A068TWV1, A0A068U9W6, A0A068UCM9, A0A068V1G0, A0A068V8S0, A0A068VEZ5 -> Microtubule severing, and Aquaporin SIP2-1-like
A0A068TRW2, A0A068U3J6, A0A068U465, A0A068UC96, A0A068UL69, A0A068V9N3, A0A068VIA9 -> Mixed, incl. Triglyceride biosynthesis, and Urea transport
A0A068TLH3, A0A068TMW9, A0A068TPU3, A0A068TRX7, A0A068TSE0, A0A068TWX6, A0A068TY28, A0A068TYW1, A0A068TZ27, A0A068TZP0, A0A068U2E9, A0A068U2G5, A0A068U2J5, A0A068U4B0, A0A068U558, A0A068U5X8, A0A068U710, A0A068U8A7, A0A068U8B2, A0A068UEG6, A0A068UGN0, A0A068UIW6, A0A068UL44, A0A068ULZ3, A0A068UM15, A0A068UNA4, A0A068URP4, A0A068USQ8, A0A068UTL2, A0A068UTP7, A0A068UU98, A0A068UUE0, A0A068UVT3, A0A068UWB2, A0A068UWN9, A0A068UZY0, A0A068V2B5, A0A068V7M2, A0A068V9H5, A0A068V9I3, A0A068VAY3, A0A068VC57, A0A068VEZ4, A0A068VG05, A0A068VGI7, A0A068VHE5, A0A068VHN9, A0A068VJM2, A0A068VJZ5, A0A068VMA1, A0A068VMK0, A0A068VMK8, A0A068VN41 -> Mixed, incl. Protein kinase domain, and Receptor-like kinase WAK-like
A0A068U8V8, A0A068UJW3, A0A068UMC6, A0A068UP45, A0A068UPZ5, A0A068UVU5, A0A068UYQ1, A0A068V326, A0A068V464, A0A068VF03, A0A068VJT8, A0A068VP32 -> Mixed, incl. Exportin-1/5, and MORN repeat
A0A068TLH3, A0A068TMW9, A0A068TPU3, A0A068TRX7, A0A068TSE0, A0A068TWX6, A0A068TY28, A0A068TYW1, A0A068TZ27, A0A068TZP0, A0A068U2E9, A0A068U2G5, A0A068U2J5, A0A068U4B0, A0A068U558, A0A068U710, A0A068U8A7, A0A068U8B2, A0A068UEG6, A0A068UGN0, A0A068UIW6, A0A068ULZ3, A0A068UM15, A0A068UNA4, A0A068UTL2, A0A068UTP7, A0A068UU98, A0A068UUE0, A0A068UVT3, A0A068UWB2, A0A068UWN9, A0A068V7M2, A0A068V9H5, A0A068VAY3, A0A068VEZ4, A0A068VGI7, A0A068VHE5, A0A068VHN9, A0A068VJM2, A0A068VJZ5, A0A068VMA1, A0A068VMK0, A0A068VN41 -> Mixed, incl. Protein kinase domain, and Procambium histogenesis
A0A068U8V8, A0A068UJW3, A0A068UYQ1, A0A068V326, A0A068VF03, A0A068VP32 -> Exportin-1/5, and Extrinsic component of plastid membrane
A0A068TLH3, A0A068TMW9, A0A068TPU3, A0A068TRX7, A0A068TWX6, A0A068TY28, A0A068TYW1, A0A068TZ27, A0A068TZP0, A0A068U2E9, A0A068U2G5, A0A068U2J5, A0A068U4B0, A0A068U710, A0A068U8A7, A0A068U8B2, A0A068UEG6, A0A068UIW6, A0A068ULZ3, A0A068UM15, A0A068UNA4, A0A068UTP7, A0A068UU98, A0A068UUE0, A0A068UVT3, A0A068UWB2, A0A068UWN9, A0A068V7M2, A0A068V9H5, A0A068VAY3, A0A068VEZ4, A0A068VGI7, A0A068VHE5, A0A068VHN9, A0A068VJM2, A0A068VMA1, A0A068VMK0, A0A068VN41 -> Mostly uncharacterized, incl. Response to chitin, and Procambium histogenesis
A0A068TLH3, A0A068TMW9, A0A068TPU3, A0A068TWX6, A0A068TY28, A0A068TZ27, A0A068TZP0, A0A068U2J5, A0A068U8A7, A0A068U8B2, A0A068UEG6, A0A068ULZ3, A0A068UNA4, A0A068UTP7, A0A068UU98, A0A068UUE0, A0A068UVT3, A0A068UWB2, A0A068UWN9, A0A068V9H5, A0A068VAY3, A0A068VEZ4, A0A068VGI7, A0A068VHE5, A0A068VHN9, A0A068VJM2, A0A068VMA1, A0A068VMK0 -> Mixed, incl. Pollen receptor-like kinase 1-6/SFR4-like, and Tyrosine-protein kinase, active site
A0A068TND8, A0A068TVT0, A0A068TVY0, A0A068TZN1, A0A068U0Q3, A0A068U4P6, A0A068U5P3, A0A068U9J8, A0A068U9N1, A0A068UHE7, A0A068UUP3, A0A068UWC9, A0A068UWD4, A0A068VBI5, A0A068VES2 -> Mixed, incl. Cytochrome b5, heme-binding site, and Sterol desaturase Scs7
A0A068TND8, A0A068TVT0, A0A068TZN1, A0A068U0Q3, A0A068U4P6, A0A068U9J8, A0A068U9N1, A0A068UHE7, A0A068VBI5, A0A068VES2 -> Mixed, incl. MOSC domain, and Cytochrome b5, heme-binding site
A0A068TZN1, A0A068U0Q3, A0A068U9N1, A0A068VBI5, A0A068VES2 -> MOSC domain, and Metal-nicotianamine transporter YSL-like
A0A068TLH3, A0A068TMW9, A0A068TWX6, A0A068TY28, A0A068TZ27, A0A068U2J5, A0A068U8A7, A0A068U8B2, A0A068ULZ3, A0A068UTP7, A0A068UU98, A0A068UUE0, A0A068UVT3, A0A068UWB2, A0A068V9H5, A0A068VAY3, A0A068VEZ4, A0A068VGI7, A0A068VHE5, A0A068VHN9, A0A068VJM2, A0A068VMA1, A0A068VMK0 -> Mixed, incl. Tyrosine-protein kinase, active site, and Receptor-like kinase WAK-like
A0A068TVY0, A0A068U5P3, A0A068UUP3, A0A068UWC9, A0A068UWD4 -> Sterol desaturase Scs7, and Alkane biosynthetic process
A0A068TQN3, A0A068TQQ0, A0A068TSP7, A0A068TTH7, A0A068TTH9, A0A068TUU4, A0A068TVH4, A0A068TW45, A0A068U0T5, A0A068UAN3, A0A068UBI9, A0A068UCU3, A0A068UE21, A0A068UE26, A0A068UEA0, A0A068UEA5, A0A068UEA9, A0A068UI54, A0A068UIC2, A0A068UKR0, A0A068UP35, A0A068UP48, A0A068UP52, A0A068UPE6, A0A068UPQ6, A0A068UPR4, A0A068UPS3, A0A068UPX3, A0A068UPY2, A0A068UPY6, A0A068URR3, A0A068URR7, A0A068V369, A0A068V469, A0A068V807, A0A068V9I5, A0A068VB99, A0A068VFC3, A0A068VGM2, A0A068VH71, A0A068VHC3, A0A068VHX4, A0A068VI06, A0A068VIC2, A0A068VIP9, A0A068VIX5, A0A068VJ07, A0A068VJS3, A0A068VL06, A0A068VMW6 -> NADP-dependent oxidoreductase domain, and Diaminopimelate biosynthetic process
A0A068TWX6, A0A068TZ27, A0A068U2J5, A0A068ULZ3, A0A068UUE0, A0A068UVT3, A0A068UWB2, A0A068V9H5, A0A068VAY3, A0A068VEZ4, A0A068VHE5, A0A068VHN9, A0A068VMA1, A0A068VMK0 -> Mixed, incl. Tyrosine-protein kinase, active site, and Receptor-like protein kinase ANXUR1-like
A0A068TQN3, A0A068TQQ0, A0A068TSP7, A0A068TTH7, A0A068TTH9, A0A068TUU4, A0A068TVH4, A0A068TW45, A0A068U0T5, A0A068UAN3, A0A068UBI9, A0A068UCU3, A0A068UE21, A0A068UE26, A0A068UEA0, A0A068UEA5, A0A068UEA9, A0A068UI54, A0A068UIC2, A0A068UKR0, A0A068UP48, A0A068UP52, A0A068UPQ6, A0A068UPR4, A0A068UPS3, A0A068UPY2, A0A068UPY6, A0A068URR3, A0A068V369, A0A068V469, A0A068V807, A0A068V9I5, A0A068VB99, A0A068VFC3, A0A068VGM2, A0A068VHC3, A0A068VHX4, A0A068VI06, A0A068VIC2, A0A068VIP9, A0A068VIX5, A0A068VJ07, A0A068VJS3, A0A068VL06, A0A068VMW6 -> NADP-dependent oxidoreductase domain, and Diaminopimelate biosynthetic process
A0A068TQN3, A0A068TQQ0, A0A068TSP7, A0A068TTH7, A0A068TTH9, A0A068TVH4, A0A068TW45, A0A068U0T5, A0A068UAN3, A0A068UBI9, A0A068UCU3, A0A068UE21, A0A068UEA0, A0A068UI54, A0A068UIC2, A0A068UKR0, A0A068UP48, A0A068UP52, A0A068UPR4, A0A068UPS3, A0A068UPY2, A0A068UPY6, A0A068URR3, A0A068V369, A0A068V469, A0A068V807, A0A068V9I5, A0A068VB99, A0A068VFC3, A0A068VGM2, A0A068VHC3, A0A068VHX4, A0A068VI06, A0A068VIC2, A0A068VIP9, A0A068VIX5, A0A068VJ07, A0A068VJS3, A0A068VL06, A0A068VMW6 -> NADP-dependent oxidoreductase domain, and Diaminopimelate biosynthetic process
A0A068TQN3, A0A068TSP7, A0A068UBI9, A0A068UEA0, A0A068UKR0, A0A068URR3, A0A068V369, A0A068V469, A0A068V807, A0A068VFC3, A0A068VHX4, A0A068VI06, A0A068VIC2, A0A068VIP9, A0A068VIX5, A0A068VJ07, A0A068VJS3, A0A068VMW6 -> NADP-dependent oxidoreductase domain superfamily, and Diaminopimelate biosynthetic process
A0A068TQN3, A0A068UEA0, A0A068UKR0, A0A068URR3, A0A068V369, A0A068V469, A0A068V807, A0A068VFC3, A0A068VIP9, A0A068VJ07, A0A068VJS3, A0A068VMW6 -> Mixed, incl. Diaminopimelate biosynthetic process, and Aldo/keto reductase, conserved site
A0A068TQN3, A0A068V369, A0A068V469, A0A068V807, A0A068VFC3, A0A068VJS3 -> Diaminopimelate biosynthetic process, and Aldo/keto reductase, conserved site
A0A068TZ27, A0A068U2J5, A0A068ULZ3, A0A068UVT3, A0A068UWB2, A0A068VEZ4 -> Mixed, incl. Wall-associated receptor kinase C-terminal, and Receptor-like kinase WAK-like
A0A068TQQ0, A0A068TTH7, A0A068TTH9, A0A068TVH4, A0A068TW45, A0A068U0T5, A0A068UAN3, A0A068UCU3, A0A068UE21, A0A068UI54, A0A068UIC2, A0A068V9I5, A0A068VB99, A0A068VGM2, A0A068VHC3 -> Alcohol dehydrogenase (NADP+) activity, and Acyl chain remodeling of DAG and TAG
A0A068TQQ0, A0A068TTH7, A0A068TVH4, A0A068TW45, A0A068UAN3, A0A068UCU3, A0A068UI54, A0A068UIC2, A0A068V9I5, A0A068VGM2 -> Alcohol dehydrogenase (NADP+) activity, and Acyl chain remodeling of DAG and TAG
A0A068TQQ0, A0A068TTH7, A0A068TW45, A0A068UIC2, A0A068V9I5 -> Acyl chain remodeling of DAG and TAG
A0A068TKP4, A0A068TLB2, A0A068TPT2, A0A068U2K9, A0A068U3V2, A0A068U4X9, A0A068U5J1, A0A068U7S2, A0A068UDB4, A0A068UEY4, A0A068UK46, A0A068ULW3, A0A068UP37, A0A068UPR0, A0A068UPR7, A0A068UQ10, A0A068UTU7, A0A068UVX2, A0A068V6J5, A0A068VB89, A0A068VH47 -> Pyridoxine metabolic process, and SGNH hydrolase-type esterase domain
A0A068TKP4, A0A068TLB2, A0A068TPT2, A0A068U2K9, A0A068U3V2, A0A068U7S2, A0A068UDB4, A0A068UEY4, A0A068UK46, A0A068ULW3, A0A068UTU7, A0A068UVX2, A0A068V6J5, A0A068VB89, A0A068VH47 -> Pyridoxine metabolic process, and SGNH hydrolase-type esterase domain
A0A068TPT2, A0A068U2K9, A0A068U3V2, A0A068U7S2, A0A068UEY4, A0A068UK46, A0A068ULW3, A0A068UTU7, A0A068V6J5, A0A068VB89 -> Pyridoxine metabolic process
A0A068U2K9, A0A068UK46, A0A068UTU7, A0A068V6J5, A0A068VB89 -> Pyridoxine biosynthetic process
A0A068TTU3, A0A068TZ09, A0A068TZ19, A0A068UNX8, A0A068UVA9 -> Protein SCAI, and Peptidase M41
A0A068TLH0, A0A068TTZ3, A0A068TWG3, A0A068TWL1, A0A068TX79, A0A068U1U6, A0A068U3R7, A0A068UDX5, A0A068UHQ7, A0A068UHS1, A0A068UHU6, A0A068UHV2, A0A068UI24, A0A068UII3, A0A068UIJ6, A0A068UIQ9, A0A068UIT4, A0A068UIU8, A0A068UKE9, A0A068UKF5, A0A068UKI1, A0A068UL85, A0A068UM47, A0A068UMK6, A0A068UNB6, A0A068UQ09, A0A068UVV4, A0A068VBV5, A0A068VC79, A0A068VE80, A0A068VK19 -> Medium-chain dehydrogenase/reductase, and Flavoprotein WrbA-like
A0A068TLH0, A0A068TTZ3, A0A068TWG3, A0A068TWL1, A0A068TX79, A0A068U1U6, A0A068U3R7, A0A068UDX5, A0A068UHQ7, A0A068UHS1, A0A068UHU6, A0A068UHV2, A0A068UI24, A0A068UII3, A0A068UIJ6, A0A068UIQ9, A0A068UIT4, A0A068UIU8, A0A068UKE9, A0A068UKI1, A0A068UL85, A0A068UM47, A0A068UMK6, A0A068UNB6, A0A068UVV4, A0A068VE80 -> Medium-chain dehydrogenase/reductase, and Flavoprotein WrbA-like
A0A068TLH0, A0A068TTZ3, A0A068TWG3, A0A068TWL1, A0A068TX79, A0A068U1U6, A0A068U3R7, A0A068UDX5, A0A068UHS1, A0A068UHU6, A0A068UHV2, A0A068UIJ6, A0A068UIT4, A0A068UIU8, A0A068UKI1, A0A068UL85, A0A068UM47, A0A068UMK6, A0A068UNB6, A0A068UVV4, A0A068VE80 -> Medium-chain dehydrogenase/reductase, and Flavoprotein WrbA-like
A0A068TLH0, A0A068TTZ3, A0A068TWG3, A0A068TWL1, A0A068TX79, A0A068U1U6, A0A068U3R7, A0A068UDX5, A0A068UHU6, A0A068UHV2, A0A068UIJ6, A0A068UIU8, A0A068UL85, A0A068UMK6, A0A068UNB6, A0A068VE80 -> Flavoprotein WrbA-like, and Medium-chain dehydrogenase/reductase
A0A068TLH0, A0A068TTZ3, A0A068TWG3, A0A068TWL1, A0A068TX79, A0A068U1U6, A0A068U3R7, A0A068UDX5, A0A068UL85, A0A068UMK6, A0A068UNB6 -> Flavoprotein WrbA-like, and Universal stress protein A family
A0A068TLH0, A0A068TTZ3, A0A068U3R7, A0A068UDX5, A0A068UL85, A0A068UNB6 -> Flavoprotein WrbA-like
A0A068UHU6, A0A068UHV2, A0A068UIJ6, A0A068UIU8, A0A068VE80 -> Medium-chain dehydrogenase/reductase
A0A068UKF5, A0A068UQ09, A0A068VBV5, A0A068VC79, A0A068VK19 -> Negative regulation of gibberellic acid mediated signaling pathway, and Oxidoreductase, N-terminal domain
A0A068TQR9, A0A068TQT5, A0A068TRL2, A0A068TS13, A0A068TUU2, A0A068TXI4, A0A068TZY3, A0A068U1H6, A0A068U2J3, A0A068U2U1, A0A068U5C9, A0A068U692, A0A068U6R0, A0A068UCY7, A0A068UGD1, A0A068UGS7, A0A068UGW9, A0A068UN26, A0A068UNR3, A0A068UVK1, A0A068UZA4, A0A068UZQ8, A0A068V0D4, A0A068V2Y3, A0A068V6K3, A0A068VB82, A0A068VBQ1, A0A068VEJ3, A0A068VG20, A0A068VK65 -> CRAL-TRIO lipid binding domain, and Regulation of ketone biosynthetic process
A0A068TQT5, A0A068TRL2, A0A068TS13, A0A068TUU2, A0A068TXI4, A0A068TZY3, A0A068U1H6, A0A068U2J3, A0A068U2U1, A0A068U5C9, A0A068U6R0, A0A068UCY7, A0A068UGD1, A0A068UGS7, A0A068UGW9, A0A068UN26, A0A068UVK1, A0A068UZA4, A0A068UZQ8, A0A068V0D4, A0A068V6K3, A0A068VB82, A0A068VEJ3, A0A068VG20, A0A068VK65 -> CRAL-TRIO lipid binding domain, and Regulation of ketone biosynthetic process
